MapMan bin: Vesicle trafficking > endocytic trafficking > clathrin-independent machinery > adapter protein (Flotillin)
Species: Amborella trichopoda
Database: MapMan bin assignment (PLAZA 5.0)
Identifier: 22.4.5.1
Parent bin: Vesicle trafficking > endocytic trafficking > clathrin-independent machinery

Genes assigned to this bin (4):
ATR0618G033 ATR0618G317 ATR0681G151 ATR0681G196
